Betaine biosynthesis via choline pathway in Botryosphaeria dothidea

Class: Amine and polyamine biosynthesis. Proteins placed by automatic annotation (unreviewed entries).

Sub-pathway: betaine aldehyde from choline (monooxygenase route)
Step 1 of 1: choline monooxygenase (EC 1.14.15.7). Genes: GTA08_BOTSDO07110 (A0A8H4IJB5), GTA08_BOTSDO12053 (A0A8H4J2N2)
  choline + 2 reduced [2Fe-2S]-[ferredoxin] + O2 + 2 H(+) = betaine aldehyde hydrate + 2 oxidized [2Fe-2S]-[ferredoxin] + H2O [RHEA:17769]
